Organism: Utricularia gibba
Source: MapMan bin assignment (PLAZA 5.0)

Genes assigned to this bin (1):
- unitig_750.g28507

MapMan bin: Photosynthesis > calvin cycle > phosphopentose epimerase
Identifier: 1.2.10
Parent bin: Photosynthesis > calvin cycle
